Cyberlindnera_fabianii (ruokokoski/metabolic-NN): Nitrogen metabolism
Organism: Petasospora fabianii
8 reactions and 7 genes.
The model file names no subsystems; reactions are grouped by the subsystem or pathway that their identifiers have in BiGG, VMH, KEGG or MetaCyc, so a group may be only a fragment of its pathway.

1. nitrite:NAD+ oxidoreductase; NADH:nitrate oxidoreductase (1.7.1.2|1.7.1.3) (UF00800_C), EC 1.7.1.1
   H+ + NADH(2-) + nitrate -> H2O + NAD(1-) + nitrite  (cytosol)
   Genes: A0A1V2LBS0

2. ammonia:NADP+ oxidoreductase (1.7.1.4) (UF00802_C)
   3 NADPH(4-) + nitrite + 5 H+ -> 2 H2O + 3 NADP(3-) + ammonium  (cytosol)
   Genes: A0A061BFB2

3. ammonia:NAD+ oxidoreductase (1.7.1.4|1.7.1.15) (UF00803_C)
   3 NADH(2-) + nitrite + 5 H+ -> 2 H2O + 3 NAD(1-) + ammonium  (cytosol)
   Genes: A0A061BFB2

4. ethylnitronate:oxygen 2-oxidoreductase (nitrite-forming) (UF04572_C), EC 1.13.12.16
   FMNH2 + dioxygen + ethylnitronate <-> acetaldehyde + FMN(3-) + H+ + H2O + nitrite  (cytosol)
   Genes: A0A1V2LAK5 or A0A061ATG5

5. nitrite:NADP+ oxidoreductase (1.7.1.2|1.7.1.3) (UF00801_C)
   H+ + NADPH(4-) + nitrate -> H2O + NADP(3-) + nitrite  (cytosol)
   Genes: A0A061B9G1

6. carbonate hydro-lyase (carbon-dioxide-forming) (4.2.1.1) (UF01964_C)
   CO2 + H2O <-> H+ + hydrogencarbonate  (cytosol)
   Genes: A0A1V2LCH7 or A0A061ATE9

7. carbonate hydro-lyase (carbon-dioxide-forming) (4.2.1.1) (UF01964_M)
   CO2 + H2O <-> H+ + hydrogencarbonate  (mitochondrion)

8. carbonate hydro-lyase (carbon-dioxide-forming) (4.2.1.1) (UF01964_N)
   CO2 + H2O <-> H+ + hydrogencarbonate  (nucleus)

Genes: A0A1V2LBS0, A0A061B9G1, A0A061BFB2, A0A1V2LCH7, A0A061ATE9, A0A1V2LAK5, A0A061ATG5